A KEGG organism pathway
Organism: Bacteroides intestinalis (Prokaryotes > Bacteria > Bacteroidota > Bacteroides)
Projected from a reference pathway through KEGG orthologs, so not all of it need apply to this organism.

[Reaction sequence 1 (genes listed for only part of it)]
1. D-Galactose <=> alpha-D-Galactose (R10619, EC 5.1.3.3). Catalysed by aldose 1-epimerase: DXK01_005790, DXK01_000600, DXK01_004155, DXK01_019275, DXK01_019340.
2. alpha-D-Galactose => alpha-D-Galactose 1-phosphate. ATP + alpha-D-Galactose <=> ADP + alpha-D-Galactose 1-phosphate (R01092, EC 2.7.1.6). Catalysed by galactokinase: galK (DXK01_019285).
3. alpha-D-Galactose 1-phosphate + UDP-glucose <=> UDP-alpha-D-galactose + D-Glucose 1-phosphate. Reaction R00955. No gene is listed for this step.
4. UDP-alpha-D-galactose <=> UDP-glucose. UDP-glucose <=> UDP-alpha-D-galactose (R00291, EC 5.1.3.2). Catalysed by UDP-glucose 4-epimerase: galE (DXK01_018060).

[Further reactions]
D-Tagatose 6-phosphate <=> D-Tagatose 1,6-bisphosphate. D-Tagatose 6-phosphate + ATP <=> D-Tagatose 1,6-bisphosphate + ADP (R03236, EC 2.7.1.11). Catalysed by 6-phosphofructokinase 1: pfkA (DXK01_022170); ATP-dependent phosphofructokinase / diphosphate-dependent phosphofructokinase: DXK01_003635.
D-Tagatose 6-phosphate <=> D-Tagatose 1,6-bisphosphate. CTP + D-Tagatose 6-phosphate <=> CDP + D-Tagatose 1,6-bisphosphate (R03237, EC 2.7.1.11). Catalysed by 6-phosphofructokinase 1: pfkA.
D-Tagatose 6-phosphate <=> D-Tagatose 1,6-bisphosphate. UTP + D-Tagatose 6-phosphate <=> UDP + D-Tagatose 1,6-bisphosphate (R03238, EC 2.7.1.11). Catalysed by 6-phosphofructokinase 1: pfkA.
D-Tagatose 6-phosphate <=> D-Tagatose 1,6-bisphosphate. ITP + D-Tagatose 6-phosphate <=> IDP + D-Tagatose 1,6-bisphosphate (R03239, EC 2.7.1.11). Catalysed by 6-phosphofructokinase 1: pfkA.
Lactose => alpha-D-Glucose + D-Galactose. Lactose + H2O <=> alpha-D-Glucose + D-Galactose (R01678, EC 3.2.1.23). Catalysed by beta-galactosidase: DXK01_020995, DXK01_021140, DXK01_000325, DXK01_003860, DXK01_004955, DXK01_004990, DXK01_019190, DXK01_003115, DXK01_003165, DXK01_020345, DXK01_020470, DXK01_008475, DXK01_003315, DXK01_017405, DXK01_001125, DXK01_004470, DXK01_005970.
alpha-D-Glucose <=> alpha-D-Glucose 6-phosphate. ATP + alpha-D-Glucose <=> ADP + alpha-D-Glucose 6-phosphate (R01786, EC 2.7.1.2). Catalysed by glucokinase: DXK01_002035, DXK01_018955, DXK01_009870, DXK01_000635.
Galactan => D-Galactose. Galactan + H2O <=> D-Galactose + Galactan (R01105, EC 3.2.1.23). Catalysed by beta-galactosidase: DXK01_020995, DXK01_021140, DXK01_000325, DXK01_003860, DXK01_004955, DXK01_004990, DXK01_019190, DXK01_003115, DXK01_003165, DXK01_020345, DXK01_020470, DXK01_008475, DXK01_003315, DXK01_017405, DXK01_001125, DXK01_004470, DXK01_005970; beta-galactosidase: DXK01_000275, DXK01_010530.
alpha-D-Galactosyl-(1->3)-1D-myo-inositol <=> D-Galactose + myo-Inositol. alpha-D-Galactosyl-(1->3)-1D-myo-inositol + H2O <=> myo-Inositol + D-Galactose (R01194, EC 3.2.1.22). Catalysed by alpha-galactosidase: DXK01_018930, DXK01_021300, DXK01_005025, DXK01_020555, DXK01_002230.
Raffinose => Sucrose. Raffinose + H2O <=> D-Galactose + Sucrose (R01103, EC 3.2.1.22). Catalysed by alpha-galactosidase: DXK01_018930, DXK01_021300, DXK01_005025, DXK01_020555, DXK01_002230.
Sucrose => D-Glucose + D-Fructose. Sucrose + H2O <=> D-Fructose + D-Glucose (R00801, EC 3.2.1.20, 3.2.1.26). Catalysed by alpha-glucosidase: DXK01_019565, DXK01_015625, DXK01_013485, DXK01_004960, DXK01_001815, DXK01_010705, DXK01_004430, DXK01_005745, DXK01_020565; beta-fructofuranosidase: DXK01_021345.
Raffinose => Melibiose. Raffinose + H2O <=> Melibiose + D-Fructose (R02410, EC 3.2.1.26). Catalysed by beta-fructofuranosidase: DXK01_021345.
Melibiose => D-Galactose + D-Glucose. Melibiose + H2O <=> D-Galactose + D-Glucose (R01101, EC 3.2.1.22). Catalysed by alpha-galactosidase: DXK01_018930, DXK01_021300, DXK01_005025, DXK01_020555, DXK01_002230.
Stachyose => D-Galactose + Raffinose. Stachyose + H2O <=> Raffinose + D-Galactose (R03634, EC 3.2.1.22). Catalysed by alpha-galactosidase: DXK01_018930, DXK01_021300, DXK01_005025, DXK01_020555, DXK01_002230.
Stachyose => D-Gal alpha 1->6D-Gal alpha 1->6D-Glucose. Stachyose + H2O <=> D-Gal alpha 1->6D-Gal alpha 1->6D-Glucose + D-Fructose (R03635, EC 3.2.1.26). Catalysed by beta-fructofuranosidase: DXK01_021345.
D-Gal alpha 1->6D-Gal alpha 1->6D-Glucose => Melibiose + D-Galactose. D-Gal alpha 1->6D-Gal alpha 1->6D-Glucose + H2O <=> D-Galactose + Melibiose (R05549, EC 3.2.1.22). Catalysed by alpha-galactosidase: DXK01_018930, DXK01_021300, DXK01_005025, DXK01_020555, DXK01_002230.
D-Glucose 1-phosphate <=> alpha-D-Glucose 6-phosphate (R00959, EC 5.4.2.2). Catalysed by phosphoglucomutase: DXK01_014640.
3-beta-D-Galactosyl-sn-glycerol <=> Glycerol + D-Galactose. 3-beta-D-Galactosyl-sn-glycerol + H2O <=> D-Galactose + Glycerol (R01104, EC 3.2.1.22). Catalysed by alpha-galactosidase: DXK01_018930, DXK01_021300, DXK01_005025, DXK01_020555, DXK01_002230.
Epimelibiose <=> D-Mannose + D-Galactose. Epimelibiose + H2O <=> D-Mannose + D-Galactose (R01329, EC 3.2.1.22). Catalysed by alpha-galactosidase: DXK01_018930, DXK01_021300, DXK01_005025, DXK01_020555, DXK01_002230.
Melibiitol <=> D-Sorbitol + D-Galactose. Melibiitol + H2O <=> D-Sorbitol + D-Galactose (R02926, EC 3.2.1.22). Catalysed by alpha-galactosidase: DXK01_018930, DXK01_021300, DXK01_005025, DXK01_020555, DXK01_002230.

Name of this pathway: Galactose metabolism - Bacteroides intestinalis
KEGG pathway bis00052
Class: Metabolism > Carbohydrate metabolism
